Upstream protein: Prkra
Organism: Mus musculus (translated from human by orthology)
Modification: phosphorylation
Evidence: text mining, prediction, high-throughput screens or automatic expansion of pathway diagrams; not curated as such by hand; the effect may be indirect
Protein name: Interferon-inducible double-stranded RNA-dependent protein kinase activator A

Proteins and sites reported downstream:
- Irf3: Ser388 [REACH; PMID 23870315]
- Ptk2: Ser732 [REACH; PMID 25609658]; Ser763 [REACH; PMID 25609658]